Chromatin organisation > histone chaperone activities > histone chaperone (NRP)
Vanilla planifolia, MapMan bin assignment (PLAZA 5.0)

Identifier: 12.2.7
Parent bin: Chromatin organisation > histone chaperone activities

Genes assigned to this bin (2):
- HPP92_003164
- HPP92_013055
